A KEGG organism pathway
Organism: Cobetia amphilecti (Prokaryotes > Bacteria > other Gammaproteobacteria > Cobetia)
Genes are placed on KEGG's reference pathway by orthology. The organism may not use every step.

Genes:
* LCW13_13060: TolC family outer membrane protein [K12340]
* LCW13_16210: hypothetical protein [K02460]
* secD (LCW13_14435): protein translocase subunit SecD [K03072]
* secF (LCW13_14440): protein translocase subunit SecF [K03074]
* secE (LCW13_16665): preprotein translocase subunit SecE [K03073]
* secG (LCW13_00830): preprotein translocase subunit SecG [K03075]
* secY (LCW13_16500): preprotein translocase subunit SecY [K03076]
* yajC (LCW13_14430): preprotein translocase subunit YajC [K03210]
* yidC (LCW13_17395): membrane protein insertase YidC [K03217]
* secA (LCW13_03795): preprotein translocase subunit SecA [K03070; EC 7.4.2.8]
* ftsY (LCW13_15765): signal recognition particle-docking protein FtsY [K03110]
* secB (LCW13_00180): protein-export chaperone SecB [K03071]
* ffh (LCW13_15925): signal recognition particle protein [K03106; EC 3.6.5.4]
* tatA (LCW13_15425): Sec-independent protein translocase subunit TatA [K03116]
* tatB (LCW13_15430): Sec-independent protein translocase protein TatB [K03117]
* tatC (LCW13_15435): twin-arginine translocase subunit TatC [K03118]

This pathway is Bacterial secretion system - Cobetia amphilecti.
KEGG pathway camh03070
Class: Environmental Information Processing > Membrane transport

Gram-negative bacteria secrete a wide range of proteins whose functions include biogenesis of organelles, such as pilli and flagella, nutrient acquisition, virulence, and efflux of drugs and other toxins. Six distinct secretion systems have been shown to mediate protein export through the inner and outer membranes of Gram-negative bacteria. These pathways are highly conserved throughout the Gram-negative bacterial species. In Gram-positive bacteria, secreted proteins are commonly translocated across the single membrane by the Sec pathway or the two-arginine (Tat) pathway.
